Glycolate biosynthesis in Denitromonas halophila

Class: Organic acid metabolism. Proteins placed by automatic annotation (unreviewed entries).

Sub-pathway: glycolate from 2-phosphoglycolate
Step 1 of 1: phosphoglycolate phosphatase (EC 3.1.3.18). Genes: FHP91_11190 (A0A557QSW0)
  2-phosphoglycolate + H2O = glycolate + phosphate [RHEA:14369]
